Regulon: Cagra.4003s0023 targets
Species: Capsella grandiflora
Database: PlantRegMap
Method: promoter scan with the factor's binding motif, no further support

Genes with the motif in their promoter (342):
Cagra.1361s0060, Cagra.2519s0048, Cagra.7529s0003, Cagra.1914s0006, Cagra.2098s0055, Cagra.2374s0003, Cagra.25489s0005, Cagra.9616s0002, Cagra.13768s0013, Cagra.14421s0003, Cagra.3501s0158, Cagra.3373s0022, Cagra.2515s0024, Cagra.6066s0008, Cagra.3954s0003, Cagra.2834s0001, Cagra.24542s0001, Cagra.8005s0023, Cagra.1757s0012, Cagra.1569s0015, Cagra.1561s0051, Cagra.0570s0048, Cagra.2252s0001, Cagra.0133s0119, Cagra.1336s0013,
Cagra.0007s0083, Cagra.5497s0023, Cagra.6845s0011, Cagra.0062s0042, Cagra.2584s0008, Cagra.0255s0021, Cagra.12801s0002, Cagra.2129s0008, Cagra.5224s0001, Cagra.0716s0036, Cagra.7865s0005, Cagra.3374s0003, Cagra.7102s0004, Cagra.0799s0073, Cagra.0147s0025, Cagra.1671s0366, Cagra.2350s0106, Cagra.2104s0028, Cagra.1725s0063, Cagra.0917s0022, Cagra.3807s0044, Cagra.3598s0011, Cagra.1310s0002, Cagra.3285s0005, Cagra.10664s0002,
Cagra.4395s0007, Cagra.0147s0024, Cagra.11315s0006, Cagra.0946s0015, Cagra.24586s0001, Cagra.0216s0012, Cagra.2179s0052, Cagra.4395s0106, Cagra.0925s0064, Cagra.1262s0026, Cagra.3356s0040, Cagra.1822s0040, Cagra.1696s0001, Cagra.0133s0090, Cagra.0596s0004, Cagra.2236s0042, Cagra.0932s0005, Cagra.1642s0017, Cagra.1822s0082, Cagra.0380s0029, Cagra.0248s0116, Cagra.1986s0008, Cagra.0402s0052, Cagra.1383s0061, Cagra.1671s0003,
Cagra.1718s0018, Cagra.3839s0003, Cagra.0263s0003, Cagra.1725s0050, Cagra.1125s0002, Cagra.10496s0001, Cagra.1226s0042, Cagra.0096s0041, Cagra.1554s0002, Cagra.1013s0035, Cagra.0684s0028, Cagra.16452s0001, Cagra.1232s0006, Cagra.0096s0004, Cagra.0993s0011, Cagra.6624s0037, Cagra.13025s0001, Cagra.1725s0018, Cagra.6160s0016, Cagra.0086s0023, Cagra.5414s0027, Cagra.17103s0003, Cagra.1917s0006, Cagra.2407s0004, Cagra.1671s0005,
Cagra.5437s0001, Cagra.0495s0005, Cagra.4396s0001, Cagra.1954s0009, Cagra.1080s0008, Cagra.1642s0007, Cagra.2471s0009, Cagra.4290s0015, Cagra.0612s0029, Cagra.0568s0225, Cagra.0551s0062, Cagra.6160s0007, Cagra.0897s0074, Cagra.7055s0005, Cagra.7658s0001, Cagra.0578s0031, Cagra.1508s0008, Cagra.13099s0001, Cagra.0596s0031, Cagra.0917s0026, Cagra.14813s0002, Cagra.3217s0018, Cagra.2238s0093, Cagra.9553s0007, Cagra.13056s0008,
Cagra.11390s0001, Cagra.0622s0010, Cagra.4084s0003, Cagra.15669s0001, Cagra.4243s0008, Cagra.5478s0002, Cagra.0062s0041, Cagra.0434s0032, Cagra.1850s0018, Cagra.0316s0027, Cagra.1226s0072, Cagra.0239s0015, Cagra.4396s0067, Cagra.0612s0105, Cagra.0925s0065, Cagra.1336s0028, Cagra.1317s0031, Cagra.1744s0020, Cagra.0824s0034, Cagra.20130s0001, Cagra.0690s0001, Cagra.1194s0042, Cagra.2117s0002, Cagra.5497s0027, Cagra.0407s0007,
Cagra.9781s0007, Cagra.7592s0001, Cagra.3501s0056, Cagra.10445s0010, Cagra.0349s0003, Cagra.9757s0008, Cagra.3745s0019, Cagra.0578s0006, Cagra.1961s0006, Cagra.23298s0001, Cagra.0686s0019, Cagra.6942s0027, Cagra.1111s0030, Cagra.0542s0025, Cagra.4138s0038, Cagra.17308s0004, Cagra.1725s0030, Cagra.2542s0001, Cagra.8284s0006, Cagra.2848s0006, Cagra.2428s0008, Cagra.2675s0009, Cagra.23907s0001, Cagra.2374s0043, Cagra.2460s0007,
Cagra.2793s0006, Cagra.1365s0004, Cagra.0568s0104, Cagra.3449s0009, Cagra.3598s0010, Cagra.1822s0056, Cagra.1725s0047, Cagra.6321s0001, Cagra.1629s0042, Cagra.1194s0050, Cagra.1772s0022, Cagra.2622s0032, Cagra.1451s0008, Cagra.1225s0102, Cagra.1681s0016, Cagra.0802s0002, Cagra.5588s0022, Cagra.5478s0004, Cagra.5950s0003, Cagra.0622s0011, Cagra.6845s0047, Cagra.1183s0005, Cagra.1195s0016, Cagra.2240s0009, Cagra.27189s0001,
Cagra.1372s0035, Cagra.1841s0006, Cagra.2897s0013, Cagra.0110s0011, Cagra.0239s0046, Cagra.0133s0070, Cagra.1194s0010, Cagra.23824s0002, Cagra.0501s0005, Cagra.2098s0047, Cagra.0568s0168, Cagra.0751s0027, Cagra.3756s0010, Cagra.10175s0002, Cagra.5058s0006, Cagra.0043s0015, Cagra.0133s0118, Cagra.24760s0001, Cagra.12963s0005, Cagra.4003s0017, Cagra.5414s0033, Cagra.2324s0002, Cagra.6307s0004, Cagra.2236s0043, Cagra.2108s0008,
Cagra.2991s0005, Cagra.1365s0003, Cagra.0173s0003, Cagra.4849s0005, Cagra.5641s0060, Cagra.0635s0018, Cagra.1822s0067, Cagra.1085s0027, Cagra.16119s0001, Cagra.8287s0002, Cagra.0050s0020, Cagra.0799s0022, Cagra.0799s0072, Cagra.4093s0009, Cagra.4239s0002, Cagra.22847s0003, Cagra.1671s0372, Cagra.1725s0019, Cagra.4031s0039, Cagra.0691s0003, Cagra.8164s0005, Cagra.2098s0017, Cagra.4395s0060, Cagra.5105s0003, Cagra.0596s0024,
Cagra.15997s0001, Cagra.6952s0020, Cagra.2776s0012, Cagra.5163s0001, Cagra.1365s0123, Cagra.1957s0007, Cagra.3132s0027, Cagra.4396s0029, Cagra.1361s0024, Cagra.2098s0074, Cagra.1645s0001, Cagra.0147s0055, Cagra.22465s0001, Cagra.4122s0005, Cagra.4395s0071, Cagra.5393s0002, Cagra.1410s0003, Cagra.1961s0056, Cagra.4395s0101, Cagra.6594s0013, Cagra.8164s0008, Cagra.3136s0001, Cagra.2771s0005, Cagra.0686s0034, Cagra.2240s0010,
Cagra.3501s0028, Cagra.2381s0002, Cagra.0846s0016, Cagra.1671s0051, Cagra.2197s0027, Cagra.2515s0014, Cagra.3166s0027, Cagra.8306s0001, Cagra.10445s0011, Cagra.0568s0222, Cagra.6357s0007, Cagra.6254s0008, Cagra.10834s0002, Cagra.5235s0001, Cagra.0133s0089, Cagra.3957s0007, Cagra.7094s0012, Cagra.5641s0054, Cagra.0531s0014, Cagra.1671s0368, Cagra.4326s0013, Cagra.4909s0033, Cagra.0605s0083, Cagra.6133s0033, Cagra.1822s0058,
Cagra.2178s0004, Cagra.1220s0005, Cagra.3392s0009, Cagra.5928s0001, Cagra.3392s0008, Cagra.8583s0001, Cagra.0450s0032, Cagra.25207s0001, Cagra.12402s0001, Cagra.0562s0042, Cagra.5478s0001, Cagra.0690s0048, Cagra.0338s0013, Cagra.0096s0081, Cagra.0056s0029, Cagra.0062s0019, Cagra.0086s0043, Cagra.1300s0007, Cagra.1103s0006, Cagra.0407s0006, Cagra.2968s0002, Cagra.0483s0092, Cagra.1268s0013, Cagra.1671s0201, Cagra.1968s0103,
Cagra.0917s0081, Cagra.0248s0093, Cagra.3467s0053, Cagra.2374s0044, Cagra.0349s0001, Cagra.5414s0044, Cagra.2625s0020, Cagra.0605s0059, Cagra.6019s0004, Cagra.2104s0018, Cagra.0050s0061, Cagra.0316s0079, Cagra.10664s0003, Cagra.0301s0033, Cagra.1961s0091, Cagra.18121s0008, Cagra.1150s0031
